Chloroalkane and chloroalkene degradation - Streptomyces sp. NL15-2K
KEGG pathway kbu00625
Organism: Streptomyces sp. NL15-2K (Prokaryotes > Bacteria > Actinomycetota > Streptomyces)
Derived from the reference map by orthology, which does not show that the pathway is active here.
Class: Metabolism > Xenobiotics biodegradation and metabolism

[Reactions]
Formaldehyde => Formate. Formaldehyde + NAD+ + H2O <=> Formate + NADH + H+ (R00604, EC 1.2.1.46). Catalysed by glutathione-independent formaldehyde dehydrogenase: Q4V64_25315.
Chloroacetaldehyde => Chloroacetic acid. Chloroacetaldehyde + NAD+ + H2O <=> Chloroacetic acid + NADH + H+ (R05286, EC 1.2.1.3). Catalysed by aldehyde dehydrogenase (NAD+): Q4V64_06150, Q4V64_06290, Q4V64_10535, Q4V64_14375, Q4V64_14705, Q4V64_29530, Q4V64_32880, Q4V64_44985, Q4V64_51135, Q4V64_51460.
trans-3-Chloro-2-propene-1-ol => trans-3-Chloroallyl aldehyde. trans-3-Chloro-2-propene-1-ol + NAD+ <=> trans-3-Chloroallyl aldehyde + NADH + H+ (R05233, EC 1.1.1.1). Catalysed by alcohol dehydrogenase: Q4V64_45135; S-(hydroxymethyl)glutathione dehydrogenase / alcohol dehydrogenase: Q4V64_10530, Q4V64_14595; alcohol dehydrogenase, propanol-preferring: Q4V64_05175, Q4V64_49150, Q4V64_51955.
trans-3-Chloroallyl aldehyde => trans-3-Chloroacrylic acid. trans-3-Chloroallyl aldehyde + H2O <=> trans-3-Chloroacrylic acid + 2 H+ (R05237, EC 1.2.1.3). Catalysed by aldehyde dehydrogenase (NAD+): Q4V64_06150, Q4V64_06290, Q4V64_10535, Q4V64_14375, Q4V64_14705, Q4V64_29530, Q4V64_32880, Q4V64_44985, Q4V64_51135, Q4V64_51460.
cis-3-Chloro-2-propene-1-ol => cis-3-Chloroallyl aldehyde. cis-3-Chloro-2-propene-1-ol + NAD+ <=> cis-3-Chloroallyl aldehyde + NADH + H+ (R05234, EC 1.1.1.1). Catalysed by alcohol dehydrogenase: Q4V64_45135; S-(hydroxymethyl)glutathione dehydrogenase / alcohol dehydrogenase: Q4V64_10530, Q4V64_14595; alcohol dehydrogenase, propanol-preferring: Q4V64_05175, Q4V64_49150, Q4V64_51955.
cis-3-Chloroallyl aldehyde => cis-3-Chloroacrylic acid. cis-3-Chloroallyl aldehyde + H2O <=> cis-3-Chloroacrylic acid + 2 H+ (R05238, EC 1.2.1.3). Catalysed by aldehyde dehydrogenase (NAD+): Q4V64_06150, Q4V64_06290, Q4V64_10535, Q4V64_14375, Q4V64_14705, Q4V64_29530, Q4V64_32880, Q4V64_44985, Q4V64_51135, Q4V64_51460.
